One subsystem of EMBL GEMs Methylocystis rosea SV97, a genome-scale metabolic model of Methylocystis rosea SV97: 5 reactions and 7 genes.
The model file names no subsystems; reactions are grouped by the subsystem or pathway that their identifiers have in BiGG, VMH, KEGG or MetaCyc, so a group may be only a fragment of its pathway.

1. Malic enzyme (NADP), EC 1.1.1.40
   L-Malate + NADP+ → CO2 + NADPH + Pyruvate  (cytosol)
   Genes: WP_026222646.1

2. Inorganic diphosphatase, EC 3.6.1.1
   H2O + Diphosphate → H+ + 2 Phosphate  (cytosol)
   Genes: WP_018406513.1 or WP_018408170.1 or WP_018409672.1

3. Inorganic triphosphatase, EC 3.6.1.25
   H2O + Inorganic triphosphate → H+ + Phosphate + Diphosphate  (cytosol)
   Genes: WP_018408170.1 or WP_018409672.1

4. Phosphoenolpyruvate carboxylase, EC 4.1.1.31
   CO2 + H2O + Phosphoenolpyruvate → H+ + Oxaloacetate + Phosphate  (cytosol)
   Genes: WP_018405887.1 or WP_018406965.1

5. Phosphoenolpyruvate carboxykinase, EC 4.1.1.49
   ATP + Oxaloacetate → ADP + CO2 + Phosphoenolpyruvate  (cytosol)
   Genes: WP_018409201.1

Genes: WP_026222646.1, WP_018406513.1, WP_018408170.1, WP_018409672.1, WP_018405887.1, WP_018406965.1, WP_018409201.1

Subsystem: Anaplerotic Reactions